Pyruvate metabolism - Streptomyces flavusporus
KEGG pathway sflu00620
Organism: Streptomyces flavusporus (Prokaryotes > Bacteria > Actinomycetota > Streptomyces)
Genes are placed on KEGG's reference pathway by orthology. The organism may not use every step.
Only part of this genome's gene assignments is listed here.
Class: Metabolism > Carbohydrate metabolism

[Pyruvate oxidation, pyruvate => acetyl-CoA (module M00307, complete in this genome)]
(1) Pyruvate + Thiamin diphosphate => 2-(alpha-Hydroxyethyl)thiamine diphosphate. Pyruvate + Thiamin diphosphate <=> 2-(alpha-Hydroxyethyl)thiamine diphosphate + CO2 (R00014, EC 1.2.4.1). Catalysed by pyruvate dehydrogenase E1 component: aceE (ACKTSN_04045), aceE (ACKTSN_32535), aceE (ACKTSN_33570).
(2) 2-(alpha-Hydroxyethyl)thiamine diphosphate + Enzyme N6-(lipoyl)lysine <=> [Dihydrolipoyllysine-residue acetyltransferase] S-acetyldihydrolipoyllysine + Thiamin diphosphate (R03270, EC 1.2.4.1). Catalysed by pyruvate dehydrogenase E1 component: aceE.
(3) [Dihydrolipoyllysine-residue acetyltransferase] S-acetyldihydrolipoyllysine <=> Acetyl-CoA + Enzyme N6-(dihydrolipoyl)lysine. Acetyl-CoA + Enzyme N6-(dihydrolipoyl)lysine <=> CoA + [Dihydrolipoyllysine-residue acetyltransferase] S-acetyldihydrolipoyllysine (R02569, EC 2.3.1.12). Catalysed by pyruvate dehydrogenase E2 component (dihydrolipoyllysine-residue acetyltransferase): sucB (ACKTSN_33590).
Alternative to steps 1-3: Pyruvate => Acetyl-CoA. Pyruvate + CoA + NAD+ <=> Acetyl-CoA + CO2 + NADH + H+ (R00209, EC 1.2.1.104). Catalysed by pyruvate dehydrogenase E1 component: aceE; dihydrolipoyl dehydrogenase: lpdA (ACKTSN_08665), lpdA (ACKTSN_33595); pyruvate dehydrogenase E2 component (dihydrolipoyllysine-residue acetyltransferase): sucB.
(4) Enzyme N6-(dihydrolipoyl)lysine <=> Enzyme N6-(lipoyl)lysine. Enzyme N6-(dihydrolipoyl)lysine + NAD+ <=> Enzyme N6-(lipoyl)lysine + NADH + H+ (R07618, EC 1.8.1.4). Catalysed by dihydrolipoyl dehydrogenase: lpdA.

[CAM (Crassulacean acid metabolism), dark (module M00168, complete in this genome)]
(1) Phosphoenolpyruvate + CO2 => Oxaloacetate. Orthophosphate + Oxaloacetate <=> H2O + Phosphoenolpyruvate + CO2 (R00345, EC 4.1.1.31). Catalysed by phosphoenolpyruvate carboxylase: ppc (ACKTSN_27720).
(2) Oxaloacetate <=> (S)-Malate. (S)-Malate + NAD+ <=> Oxaloacetate + NADH + H+ (R00342, EC 1.1.1.37). Catalysed by malate dehydrogenase: ACKTSN_18440.

[Further reactions]
Pyruvate <=> Phosphoenolpyruvate. ATP + Pyruvate + Orthophosphate <=> AMP + Phosphoenolpyruvate + Diphosphate (R00206, EC 2.7.9.1). Catalysed by pyruvate, orthophosphate dikinase: ppdK (ACKTSN_31640).
Acetyl-CoA <=> Acetyl phosphate. Acetyl-CoA + Orthophosphate <=> CoA + Acetyl phosphate (R00230, EC 2.3.1.8). Catalysed by phosphate acetyltransferase: pta (ACKTSN_14985).
Phosphoenolpyruvate => Pyruvate. ATP + Pyruvate <=> ADP + Phosphoenolpyruvate (R00200, EC 2.7.1.40). Catalysed by pyruvate kinase: pyk (ACKTSN_14995), pyk (ACKTSN_34465).
Acetyl phosphate => Acetate. Acetyl phosphate + H2O <=> Acetate + Orthophosphate (R00317, EC 3.6.1.7). Catalysed by acylphosphatase: ACKTSN_14025.
Acetyl-CoA => Acetoacetyl-CoA. 2 Acetyl-CoA <=> CoA + Acetoacetyl-CoA (R00238, EC 2.3.1.9). Catalysed by acetyl-CoA C-acetyltransferase: ACKTSN_05945, ACKTSN_06760, ACKTSN_15125, ACKTSN_28040, ACKTSN_44100.
Acetyl-CoA => (S)-Malate. (S)-Malate + CoA <=> Acetyl-CoA + H2O + Glyoxylate (R00472, EC 2.3.3.9). Catalysed by malate synthase: aceB (ACKTSN_09410).
Acetyl-CoA => alpha-Isopropylmalate. alpha-Isopropylmalate + CoA <=> Acetyl-CoA + 3-Methyl-2-oxobutanoic acid + H2O (R01213, EC 2.3.3.13). Catalysed by 2-isopropylmalate synthase: cimA (ACKTSN_14330), leuA (ACKTSN_31470).
Phosphoenolpyruvate => Pyruvate. Nucleoside triphosphate + Pyruvate <=> NDP + Phosphoenolpyruvate (R02320, EC 2.7.1.40). Catalysed by pyruvate kinase: pyk.
Acetaldehyde <=> Acetyl-CoA. Acetaldehyde + CoA + NAD+ <=> Acetyl-CoA + NADH + H+ (R00228, EC 1.2.1.10). Catalysed by acetaldehyde dehydrogenase: ACKTSN_28140.
Ethanol <=> Acetaldehyde. Ethanol + NAD+ <=> Acetaldehyde + NADH + H+ (R00754, EC 1.1.1.1). Catalysed by alcohol dehydrogenase: ACKTSN_02210.
(R)-S-Lactoylglutathione => (R)-Lactate. (R)-S-Lactoylglutathione + H2O <=> Glutathione + (R)-Lactate (R01736, EC 3.1.2.6). Catalysed by hydroxyacylglutathione hydrolase: ACKTSN_37975.

[Modules complete in this genome]
Phosphate acetyltransferase-acetate kinase pathway, acetyl-CoA => acetate (M00579)
CAM (Crassulacean acid metabolism), dark (M00168)
Pyruvate oxidation, pyruvate => acetyl-CoA (M00307)
